Gut microbiome atlas model msp_0667: Valine, leucine and isoleucine degradation
Organism: unclassified Prevotellaceae (metagenomic species pangenome msp_0667)
8 reactions.
The model file names no subsystems; reactions are grouped by the subsystem or pathway that their identifiers have in BiGG, VMH, KEGG or MetaCyc, so a group may be only a fragment of its pathway.

reaction | equation | compartment | EC | gene rule | PMID
rxn00602: (R)-2-Methyl-3-oxopropanoyl-CoA CoA-carbonylmutase | L-methylmalonyl-CoA ⇌ Succinyl-CoA | cytosol | 5.4.99.2 | - | -
rxn00806: L-Leucine:2-oxoglutarate aminotransferase | 2-Oxoglutarate + L-Leucine ⇌ L-Glutamate + 4MOP | cytosol | 2.6.1.42, 2.6.1.6, 2.6.1.67 | - | -
rxn00903: L-Valine:2-oxoglutarate aminotransferase | 2-Oxoglutarate + L-Valine ⇌ L-Glutamate + 3-Methyl-2-oxobutanoate | cytosol | 2.6.1.42, 2.6.1.6 | - | -
rxn01575: L-Isoleucine:2-oxoglutarate aminotransferase | 2-Oxoglutarate + L-Isoleucine ⇌ L-Glutamate + 3MOP | cytosol | 2.6.1.42 | - | -
rxn01355: Propanoyl-CoA:carbon-dioxide ligase (ADP-forming) | ATP + Propionyl-CoA + H2CO3 → ADP + Phosphate + H+ + D-methylmalonyl-CoA | cytosol | 6.4.1.3 | - | -
rxn01996: (R)-2-Methyl-3-oxopropanoyl-CoA 2-epimerase | L-methylmalonyl-CoA ⇌ D-methylmalonyl-CoA | cytosol | 5.1.99.1 | - | -
rxn02729: (S)-Methylmalonate semialdehyde:NAD+ oxidoreductase | H2O + NAD + 3-Oxo-2-methylpropanoate → NADH + 2 H+ + Methylmalonate | cytosol | 1.2.1.3 | - | -
rxn02866: 3-Methylbutanoyl-CoA:(acceptor) 2,3-oxidoreductase | FADH2 + Dimethylacryloyl-CoA → FAD + Isovaleryl-CoA | cytosol | 1.3.99.3, 1.3.99.10 | - | -